Nicotinate and nicotinamide metabolism - Peptoniphilus sp. ING2-D1G
KEGG pathway ped00760
Organism: Peptoniphilus sp. ING2-D1G (Prokaryotes > Bacteria > other Bacillota > Peptoniphilus)
The steps and any description are KEGG's general ones. This genome's genes are matched to them by orthology.
Class: Metabolism > Metabolism of cofactors and vitamins

## Reactions
* Nicotinate D-ribonucleotide <=> Deamino-NAD+. ATP + Nicotinate D-ribonucleotide <=> Diphosphate + Deamino-NAD+ (R03005, EC 2.7.7.18). Catalysed by nicotinate-nucleotide adenylyltransferase: nadD (ING2D1G_0395).
* Deamino-NAD+ => NAD+. ATP + Deamino-NAD+ + Ammonia <=> AMP + Diphosphate + NAD+ (R00189, EC 6.3.1.5). Catalysed by NAD+ synthase: nadE (ING2D1G_0475).
* Nicotinate D-ribonucleotide <=> Nicotinate. Nicotinate D-ribonucleotide + Diphosphate + ADP + Orthophosphate <=> Nicotinate + 5-Phospho-alpha-D-ribose 1-diphosphate + ATP + H2O + H+ (R01724, EC 6.3.4.21). Catalysed by nicotinate phosphoribosyltransferase: pncB (ING2D1G_1332).
* Nicotinate D-ribonucleotide => Nicotinate D-ribonucleoside. Nicotinate D-ribonucleotide + H2O <=> Nicotinate D-ribonucleoside + Orthophosphate (R03346, EC 3.1.3.5). Catalysed by 5'/3'-nucleotidase: surE (ING2D1G_1448).
* Nicotinate D-ribonucleoside <=> Nicotinate. Nicotinate D-ribonucleoside + Orthophosphate <=> Nicotinate + alpha-D-Ribose 1-phosphate + H+ (R02295, EC 2.4.2.1). Catalysed by purine-nucleoside phosphorylase: punA (ING2D1G_0259).
* Nicotinamide => Nicotinate. Nicotinamide + H2O <=> Nicotinate + Ammonia (R01268, EC 3.5.1.19). Catalysed by nicotinamidase/pyrazinamidase: ING2D1G_0042.
* Nicotinamide D-ribonucleotide <=> NAD+. ATP + Nicotinamide D-ribonucleotide <=> Diphosphate + NAD+ (R00137, EC 2.7.7.18). Catalysed by nicotinate-nucleotide adenylyltransferase: nadD.
* NAD+ => NADP+. ATP + NAD+ <=> ADP + NADP+ (R00104, EC 2.7.1.23). Catalysed by NAD+ kinase: ppnK (ING2D1G_0516).
* NAD+ => Nicotinamide. NAD+ + Histone N6-acetyl-L-lysine + H2O <=> Nicotinamide + Histone-L-lysine + O-Acetyl-ADP-ribose + H+ (R10633, EC 2.3.1.286). Catalysed by NAD-dependent protein deacetylase/lipoamidase: cobB2 (ING2D1G_0651).
* NAD+ => Nicotinamide. NAD+ + Protein N6-acetyl-L-lysine + H2O <=> Nicotinamide + Protein lysine + O-Acetyl-ADP-ribose + H+ (R10634, EC 2.3.1.286). Catalysed by NAD-dependent protein deacetylase/lipoamidase: cobB2.
* Nicotinamide D-ribonucleotide => Nicotinamide-beta-riboside. Nicotinamide D-ribonucleotide + H2O <=> Nicotinamide-beta-riboside + Orthophosphate (R02323, EC 3.1.3.5). Catalysed by 5'/3'-nucleotidase: surE.
* Nicotinamide-beta-riboside <=> Nicotinamide. Nicotinamide-beta-riboside + Orthophosphate <=> Nicotinamide + alpha-D-Ribose 1-phosphate (R02294, EC 2.4.2.1). Catalysed by purine-nucleoside phosphorylase: punA.
